A KEGG organism pathway
Organism: Arachis hypogaea (peanut) (Eukaryotes > Plants > Eudicots > Pea family)
The steps and any description are KEGG's general ones. This genome's genes are matched to them by orthology.

## Reactions
Vindoline + Catharanthine <=> 3',4'-Anhydrovinblastine (R05858). Catalysed by peroxidase PRX1: 112747296.
L-Tryptophan => Tryptamine. L-Tryptophan <=> Tryptamine + CO2 (R00685, EC 4.1.1.105, 4.1.1.28). Catalysed by aromatic-L-amino-acid/L-tryptophan decarboxylase: 112695153, 112726397, 112733223, 112737957, 112742213, 112758797, 112770115, 112778706.

Name of this pathway: Indole alkaloid biosynthesis - Arachis hypogaea (peanut)
KEGG pathway ahf00901
Class: Metabolism > Biosynthesis of other secondary metabolites
